Organism: Solanum tuberosum
Source: MapMan bin assignment (Mercator4 v7, UniTato)

Genes assigned to this bin (3):
- Soltu.DM.03G020140
- Soltu.DM.10G025600
- Soltu.DM.01G007590

MapMan bin: Chromatin organisation > epigenetic state regulation > DNA methylation regulation > regulatory protein *(MORC4/7)
Identifier: 11.5.4.4
Parent bin: Chromatin organisation > epigenetic state regulation > DNA methylation regulation
